A KEGG organism pathway
Organism: Vibrio crassostreae (Prokaryotes > Bacteria > other Gammaproteobacteria > Vibrio)
Genes are placed on KEGG's reference pathway by orthology. The organism may not use every step.

[Reaction sequence 1]
1. D-Galactose <=> alpha-D-Galactose (R10619, EC 5.1.3.3). Catalysed by aldose 1-epimerase: IS519_24290, galM (IS519_14085), IS519_25030.
2. alpha-D-Galactose => alpha-D-Galactose 1-phosphate. ATP + alpha-D-Galactose <=> ADP + alpha-D-Galactose 1-phosphate (R01092, EC 2.7.1.6). Catalysed by galactokinase: galK (IS519_14080).
3. alpha-D-Galactose 1-phosphate + UDP-glucose <=> UDP-alpha-D-galactose + D-Glucose 1-phosphate. UDP-glucose + alpha-D-Galactose 1-phosphate <=> D-Glucose 1-phosphate + UDP-alpha-D-galactose (R00955, EC 2.7.7.12). Catalysed by UDPglucose--hexose-1-phosphate uridylyltransferase: IS519_14075.
4. UDP-alpha-D-galactose <=> UDP-glucose. UDP-glucose <=> UDP-alpha-D-galactose (R00291, EC 5.1.3.2). Catalysed by UDP-glucose 4-epimerase: galE (IS519_21315), galE (IS519_14070).

[Further reactions]
- 2-Dehydro-3-deoxy-D-galactonate => 2-Dehydro-3-deoxy-6-phospho-D-galactonate. ATP + 2-Dehydro-3-deoxy-D-galactonate <=> ADP + 2-Dehydro-3-deoxy-6-phospho-D-galactonate (R03387, EC 2.7.1.58). Catalysed by 2-dehydro-3-deoxygalactonokinase: IS519_24730.
- D-Tagatose 6-phosphate <=> D-Tagatose 1,6-bisphosphate. D-Tagatose 6-phosphate + ATP <=> D-Tagatose 1,6-bisphosphate + ADP (R03236, EC 2.7.1.11). Catalysed by 6-phosphofructokinase 1: pfkA (IS519_11600).
- D-Tagatose 6-phosphate <=> D-Tagatose 1,6-bisphosphate. CTP + D-Tagatose 6-phosphate <=> CDP + D-Tagatose 1,6-bisphosphate (R03237, EC 2.7.1.11). Catalysed by 6-phosphofructokinase 1: pfkA.
- D-Tagatose 6-phosphate <=> D-Tagatose 1,6-bisphosphate. UTP + D-Tagatose 6-phosphate <=> UDP + D-Tagatose 1,6-bisphosphate (R03238, EC 2.7.1.11). Catalysed by 6-phosphofructokinase 1: pfkA.
- D-Tagatose 6-phosphate <=> D-Tagatose 1,6-bisphosphate. ITP + D-Tagatose 6-phosphate <=> IDP + D-Tagatose 1,6-bisphosphate (R03239, EC 2.7.1.11). Catalysed by 6-phosphofructokinase 1: pfkA.
- Lactose => alpha-D-Glucose + D-Galactose. Lactose + H2O <=> alpha-D-Glucose + D-Galactose (R01678, EC 3.2.1.23). Catalysed by beta-galactosidase: IS519_14030; evolved beta-galactosidase subunit alpha: ebgA (IS519_14060); evolved beta-galactosidase subunit beta: IS519_14055.
- Galactan => D-Galactose. Galactan + H2O <=> D-Galactose + Galactan (R01105, EC 3.2.1.23). Catalysed by beta-galactosidase: IS519_14030.
- alpha-D-Galactosyl-(1->3)-1D-myo-inositol <=> D-Galactose + myo-Inositol. alpha-D-Galactosyl-(1->3)-1D-myo-inositol + H2O <=> myo-Inositol + D-Galactose (R01194, EC 3.2.1.22). Catalysed by alpha-galactosidase: IS519_16690; alpha-galactosidase: IS519_13995.
- Raffinose => Sucrose. Raffinose + H2O <=> D-Galactose + Sucrose (R01103, EC 3.2.1.22). Catalysed by alpha-galactosidase: IS519_16690; alpha-galactosidase: IS519_13995.
- Sucrose => D-Glucose + D-Fructose. Sucrose + H2O <=> D-Fructose + D-Glucose (R00801, EC 3.2.1.20, 3.2.1.26). Catalysed by alpha-glucosidase: malZ (IS519_15680); beta-fructofuranosidase: IS519_17490.
- Raffinose => Melibiose. Raffinose + H2O <=> Melibiose + D-Fructose (R02410, EC 3.2.1.26). Catalysed by beta-fructofuranosidase: IS519_17490.
- Melibiose => D-Galactose + D-Glucose. Melibiose + H2O <=> D-Galactose + D-Glucose (R01101, EC 3.2.1.22). Catalysed by alpha-galactosidase: IS519_16690; alpha-galactosidase: IS519_13995.
- Stachyose => D-Galactose + Raffinose. Stachyose + H2O <=> Raffinose + D-Galactose (R03634, EC 3.2.1.22). Catalysed by alpha-galactosidase: IS519_16690; alpha-galactosidase: IS519_13995.
- Stachyose => D-Gal alpha 1->6D-Gal alpha 1->6D-Glucose. Stachyose + H2O <=> D-Gal alpha 1->6D-Gal alpha 1->6D-Glucose + D-Fructose (R03635, EC 3.2.1.26). Catalysed by beta-fructofuranosidase: IS519_17490.
- D-Gal alpha 1->6D-Gal alpha 1->6D-Glucose => Melibiose + D-Galactose. D-Gal alpha 1->6D-Gal alpha 1->6D-Glucose + H2O <=> D-Galactose + Melibiose (R05549, EC 3.2.1.22). Catalysed by alpha-galactosidase: IS519_16690; alpha-galactosidase: IS519_13995.
- D-Glucose 1-phosphate <=> UDP-glucose. UTP + D-Glucose 1-phosphate <=> Diphosphate + UDP-glucose (R00289, EC 2.7.7.9). Catalysed by UTP--glucose-1-phosphate uridylyltransferase: galU (IS519_08705).
- D-Glucose 1-phosphate <=> alpha-D-Glucose 6-phosphate (R00959, EC 5.4.2.2). Catalysed by phosphoglucomutase: pgm (IS519_14985).
- 3-beta-D-Galactosyl-sn-glycerol <=> Glycerol + D-Galactose. 3-beta-D-Galactosyl-sn-glycerol + H2O <=> D-Galactose + Glycerol (R01104, EC 3.2.1.22). Catalysed by alpha-galactosidase: IS519_16690; alpha-galactosidase: IS519_13995.
- Epimelibiose <=> D-Mannose + D-Galactose. Epimelibiose + H2O <=> D-Mannose + D-Galactose (R01329, EC 3.2.1.22). Catalysed by alpha-galactosidase: IS519_16690; alpha-galactosidase: IS519_13995.
- Melibiitol <=> D-Sorbitol + D-Galactose. Melibiitol + H2O <=> D-Sorbitol + D-Galactose (R02926, EC 3.2.1.22). Catalysed by alpha-galactosidase: IS519_16690; alpha-galactosidase: IS519_13995.

Name of this pathway: Galactose metabolism - Vibrio crassostreae
KEGG pathway vcra00052
Class: Metabolism > Carbohydrate metabolism

[Modules complete in this genome]
- Galactose degradation, Leloir pathway, galactose => alpha-D-glucose-1P (M00632)
- UDP-Gal biosynthesis, Gal => UDP-Gal (M00554)
